L-histidine biosynthesis in Tranquillimonas alkanivorans

Class: Amino-acid biosynthesis. Proteins placed by automatic annotation (unreviewed entries).

Sub-pathway: L-histidine from 5-phospho-alpha-D-ribose 1-diphosphate
Step 1 of 9: ATP phosphoribosyltransferase (EC 2.4.2.17). Genes: SAMN04488047_1346 (A0A1I5VPP3)
  1-(5-phospho-beta-D-ribosyl)-ATP + diphosphate = 5-phospho-alpha-D-ribose 1-diphosphate + ATP [RHEA:18473]
Step 2 of 9: phosphoribosyl-ATP diphosphatase (EC 3.6.1.31). Genes: hisE (SAMN04488047_11158, A0A1I5SKB9)
  1-(5-phospho-beta-D-ribosyl)-ATP + H2O = 1-(5-phospho-beta-D-ribosyl)-5'-AMP + diphosphate + H(+) [RHEA:22828]
Step 3 of 9: phosphoribosyl-AMP cyclohydrolase (EC 3.5.4.19); phosphoribosyl-ATP diphosphatase (EC 3.6.1.31). Genes: hisI (SAMN04488047_10743, A0A1I5QP95)
  1-(5-phospho-beta-D-ribosyl)-5'-AMP + H2O = 1-(5-phospho-beta-D-ribosyl)-5-[(5-phospho-beta-D-ribosylamino)methylideneamino]imidazole-4-carboxamide [RHEA:20049]
  1-(5-phospho-beta-D-ribosyl)-ATP + H2O = 1-(5-phospho-beta-D-ribosyl)-5'-AMP + diphosphate + H(+) [RHEA:22828]
Step 4 of 9: 1-(5-phosphoribosyl)-5-[(5-phosphoribosylamino)methylideneamino]imidazole-4-carboxamide isomerase (EC 5.3.1.16). Genes: hisA (SAMN04488047_11156, A0A1I5SK74)
  1-(5-phospho-beta-D-ribosyl)-5-[(5-phospho-beta-D-ribosylamino)methylideneamino]imidazole-4-carboxamide = 5-[(5-phospho-1-deoxy-D-ribulos-1-ylimino)methylamino]-1-(5-phospho-beta-D-ribosyl)imidazole-4-carboxamide [RHEA:15469]
Step 5 of 9: imidazole glycerol-phosphate synthase (EC 4.3.2.10). Genes: hisF (SAMN04488047_11157, A0A1I5SLC7)
  5-[(5-phospho-1-deoxy-D-ribulos-1-ylimino)methylamino]-1-(5-phospho-beta-D-ribosyl)imidazole-4-carboxamide + L-glutamine = D-erythro-1-(imidazol-4-yl)glycerol 3-phosphate + 5-amino-1-(5-phospho-beta-D-ribosyl)imidazole-4-carboxamide + L-glutamate + H(+) [RHEA:24793]
Step 5 of 9: imidazole glycerol-phosphate synthase (EC 4.3.2.10); glutaminase (EC 3.5.1.2). Genes: hisH (SAMN04488047_11154, A0A1I5SK05)
  5-[(5-phospho-1-deoxy-D-ribulos-1-ylimino)methylamino]-1-(5-phospho-beta-D-ribosyl)imidazole-4-carboxamide + L-glutamine = D-erythro-1-(imidazol-4-yl)glycerol 3-phosphate + 5-amino-1-(5-phospho-beta-D-ribosyl)imidazole-4-carboxamide + L-glutamate + H(+) [RHEA:24793]
  L-glutamine + H2O = L-glutamate + NH4(+) [RHEA:15889]
Step 6 of 9: imidazoleglycerol-phosphate dehydratase (EC 4.2.1.19). Genes: hisB (SAMN04488047_11153, A0A1I5SK00)
  D-erythro-1-(imidazol-4-yl)glycerol 3-phosphate = 3-(imidazol-4-yl)-2-oxopropyl phosphate + H2O [RHEA:11040]
Step 7 of 9: histidinol-phosphate transaminase (EC 2.6.1.9). Genes: hisC (SAMN04488047_103189, A0A1I5NBZ8)
  L-histidinol phosphate + 2-oxoglutarate = 3-(imidazol-4-yl)-2-oxopropyl phosphate + L-glutamate [RHEA:23744]
Step 9 of 9: histidinol dehydrogenase (EC 1.1.1.23). Genes: hisD (SAMN04488047_112150, A0A1I5T4W5)
  L-histidinol + 2 NAD(+) + H2O = L-histidine + 2 NADH + 3 H(+) [RHEA:20641]
